A KEGG organism pathway
Organism: Hymenobacter psoromatis (Prokaryotes > Bacteria > Bacteroidota > Hymenobacter)
Genes are placed on KEGG's reference pathway by orthology. The organism may not use every step.

## Reaction sequence 1 (genes listed for only part of it)
Step 1: L-Tyrosine <=> 3-(4-Hydroxyphenyl)pyruvate. L-Tyrosine + 2-Oxoglutarate <=> 3-(4-Hydroxyphenyl)pyruvate + L-Glutamate (R00734, EC 2.6.1.1, 2.6.1.9). Catalysed by aspartate aminotransferase: A0257_00490, A0257_07085, A0257_03985; histidinol-phosphate aminotransferase: A0257_03625.
Step 2: 3-(4-Hydroxyphenyl)pyruvate => Homogentisate. 3-(4-Hydroxyphenyl)pyruvate + Oxygen <=> Homogentisate + CO2 (R02521, EC 1.13.11.27). Catalysed by 4-hydroxyphenylpyruvate dioxygenase: A0257_10790.
Step 3: Homogentisate => 4-Maleylacetoacetate. Homogentisate + Oxygen <=> 4-Maleylacetoacetate (R02519, EC 1.13.11.5). Catalysed by homogentisate 1,2-dioxygenase: A0257_10795.
Step 4: 4-Maleylacetoacetate => 4-Fumarylacetoacetate. Reaction R03181. No gene is listed for this step.
Step 5: 4-Fumarylacetoacetate => Acetoacetate + Fumarate. Acetoacetate + Fumarate <=> 4-Fumarylacetoacetate + H2O (R01364, EC 3.7.1.2). Catalysed by fumarylacetoacetase: A0257_03840.

## Further reactions
* Tyramine => 4-Hydroxyphenylacetaldehyde. Tyramine + H2O + Oxygen <=> 4-Hydroxyphenylacetaldehyde + Ammonia + Hydrogen peroxide (R02382, EC 1.4.3.4). Catalysed by monoamine oxidase: A0257_20875.
* Succinate semialdehyde => Succinate. Succinate semialdehyde + NAD+ + H2O <=> Succinate + NADH + H+ (R00713, EC 1.2.1.16). Catalysed by succinate-semialdehyde dehydrogenase / glutarate-semialdehyde dehydrogenase: A0257_23125, A0257_05390.
* Succinate semialdehyde => Succinate. Succinate semialdehyde + NADP+ + H2O <=> Succinate + NADPH + H+ (R00714, EC 1.2.1.16, 1.2.1.79). Catalysed by succinate-semialdehyde dehydrogenase / glutarate-semialdehyde dehydrogenase: A0257_23125, A0257_05390.
* Dopamine => 3,4-Dihydroxyphenylacetaldehyde. Dopamine + H2O + Oxygen <=> 3,4-Dihydroxyphenylacetaldehyde + Ammonia + Hydrogen peroxide (R04300, EC 1.4.3.4). Catalysed by monoamine oxidase: A0257_20875.
* 3-Methoxytyramine => 3-Methoxy-4-hydroxyphenylacetaldehyde. 3-Methoxytyramine + H2O + Oxygen <=> 3-Methoxy-4-hydroxyphenylacetaldehyde + Hydrogen peroxide + Ammonia (R04890, EC 1.4.3.4). Catalysed by monoamine oxidase: A0257_20875.
* L-Noradrenaline => 3,4-Dihydroxymandelaldehyde. L-Noradrenaline + H2O + Oxygen <=> 3,4-Dihydroxymandelaldehyde + Ammonia + Hydrogen peroxide (R02532, EC 1.4.3.4). Catalysed by monoamine oxidase: A0257_20875.
* L-Normetanephrine => 3-Methoxy-4-hydroxyphenylglycolaldehyde. L-Normetanephrine + H2O + Oxygen <=> 3-Methoxy-4-hydroxyphenylglycolaldehyde + Ammonia + Hydrogen peroxide (R04893, EC 1.4.3.4). Catalysed by monoamine oxidase: A0257_20875.
* L-Adrenaline => 3,4-Dihydroxymandelaldehyde. L-Adrenaline + H2O + Oxygen <=> 3,4-Dihydroxymandelaldehyde + Methylamine + Hydrogen peroxide (R02919, EC 1.4.3.4). Catalysed by monoamine oxidase: A0257_20875.
* L-Metanephrine => 3-Methoxy-4-hydroxyphenylglycolaldehyde. L-Metanephrine + H2O + Oxygen <=> 3-Methoxy-4-hydroxyphenylglycolaldehyde + Hydrogen peroxide + Methylamine (R04894, EC 1.4.3.4). Catalysed by monoamine oxidase: A0257_20875.

This pathway is Tyrosine metabolism - Hymenobacter psoromatis.
KEGG pathway hyp00350
Class: Metabolism > Amino acid metabolism
